Citric Acid Cycle in Mucilaginibacter pineti 47C3B
Subsystem of EMBL GEMs Mucilaginibacter pineti 47C3B, a genome-scale metabolic model of Mucilaginibacter pineti 47C3B. It holds 10 reactions and 13 genes.
The model file names no subsystems; reactions are grouped by the subsystem or pathway that their identifiers have in BiGG, VMH, KEGG or MetaCyc, so a group may be only a fragment of its pathway.

- CoA + S Succinyldihydrolipoamide -> Succinyl-CoA + Dihydrolipoamide in the cytosol. Oxoglutarate dehydrogenase (dihydrolipoamide S-succinyltransferase) (EC 2.3.1.61), encoded by WP_091143535.1 or WP_091150036.1.
- ATP + CoA + Succinate <-> ADP + Phosphate + Succinyl-CoA in the cytosol. Succinyl-CoA synthetase (ADP-forming) (EC 6.2.1.5), encoded by WP_091149755.1 and WP_091153556.1.
- Fumarate + H2O <-> L-Malate in the cytosol. Fumarase (EC 4.2.1.2), encoded by WP_091148881.1.
- L-Malate + NAD+ <-> H+ + NADH + Oxaloacetate in the cytosol. Malate dehydrogenase (EC 1.1.1.37), encoded by WP_091150130.1.
- Acetyl-CoA + H2O + Oxaloacetate -> Citrate + CoA + H+ in the cytosol. Citrate synthase (EC 2.3.3.3), encoded by WP_091152931.1.
- Citrate <-> Isocitrate in the cytosol. Aconitase (EC 4.2.1.3), encoded by WP_091154834.1.
- Isocitrate + NADP+ <-> 2-Oxoglutarate + CO2 + NADPH in the cytosol. Isocitrate dehydrogenase (NADP) (EC 1.1.1.42), encoded by WP_091153792.1.
- 2-Oxoglutarate + CoA + NAD+ -> CO2 + NADH + Succinyl-CoA in the cytosol. 2-Oxogluterate dehydrogenase (EC 2.3.1.61), encoded by (WP_091149961.1 and WP_091150035.1 and WP_091150036.1) or (WP_091150035.1 and WP_091150036.1 and WP_091152299.1).
- L-Malate + Ubiquinone-8 -> Oxaloacetate + Ubiquinol-8 in the cytosol. Malate dehydrogenase (ubiquinone 8 as acceptor), encoded by WP_091147816.1.
- L-Malate + Menaquinone 8 -> Menaquinol 8 + Oxaloacetate in the cytosol. Malate dehydrogenase (menaquinone 8 as acceptor), encoded by WP_091147816.1.

Genes: WP_091154834.1, WP_091143535.1, WP_091150036.1, WP_091149961.1, WP_091150035.1, WP_091152299.1, WP_091152931.1, WP_091148881.1, WP_091153792.1, WP_091150130.1, WP_091147816.1, WP_091149755.1, WP_091153556.1